Organism: Gossypium hirsutum
Source: MapMan bin assignment (PLAZA 5.0)

Genes assigned to this bin (6):
Gohir.D07G030000 Gohir.D05G052800 Gohir.D08G273000 Gohir.A07G026100 Gohir.A05G051300 Gohir.A08G251500

MapMan bin: Vesicle trafficking > post-Golgi trafficking > target membrane fusion > membrane fusion complexes > R-type SNARE longin components > YKT6-group component
Identifier: 22.3.5.1.5.2
Parent bin: Vesicle trafficking > post-Golgi trafficking > target membrane fusion > membrane fusion complexes > R-type SNARE longin components
